Cell wall organisation > sporopollenin > biosynthesis > fatty acyl-CoA reductase (MS2)
Arabidopsis thaliana, MapMan bin assignment (PLAZA 5.0)

Identifier: 21.8.1.4
Parent bin: Cell wall organisation > sporopollenin > biosynthesis

Genes assigned to this bin (1):
- MS2
